Organism: Pseudomonas brassicacearum. Proteins placed by automatic annotation (unreviewed entries).

Member: dTDP-4-dehydrorhamnose reductase (EC 1.1.1.133). Genes: BK659_14555 (A0A423H5X5), BK659_05060 (A0A423HCG3), BK659_01750 (A0A423HCR9), BK660_22990 (A0A423HWF5), BK660_10925 (A0A423I6U9), BK660_06610 (A0A423IC14)
  dTDP-beta-L-rhamnose + NADP(+) = dTDP-4-dehydro-beta-L-rhamnose + NADPH + H(+) [RHEA:21796]

Pathway: LPS O-antigen biosynthesis (bacterial outer membrane biogenesis) in Pseudomonas brassicacearum.
